1,6-anhydro-N-acetylmuramate degradation in Nocardiopsis dassonvillei subsp. dassonvillei DSM 43111

Class: Amino-sugar metabolism. Proteins placed by automatic annotation (unreviewed entries).

Member: anhydro-N-acetylmuramic acid kinase (EC 2.7.1.170). Genes: anmK (Ndas_1824, D7B5I5)
  1,6-anhydro-N-acetyl-beta-muramate + ATP + H2O = N-acetyl-D-muramate 6-phosphate + ADP + H(+) [RHEA:24952]
